A KEGG organism pathway
Organism: Bison bison bison (American bison) (Eukaryotes > Animals > Mammals > Artiodactyla) (part 1 of 2)
Projected from a reference pathway through KEGG orthologs, so not all of it need apply to this organism.

## Interactions and regulation (reference wiring, genes placed by orthology)
* Protein binds UBA52 group (UBA52, RPS27A, UBC, UBB, 105003706 [RP-L40e]).
* PRNP inhibits the complex of PSMA6 group (PSMA6, PSMA2, PSMA4, PSMA8, PSMA7, PSMA5, PSMA1, PSMA3, PSMB6, PSMB7, PSMB3, PSMB2, PSMB5, PSMB1, PSMB4, 104991349 [PSMA4], 105003719 [PSMA4]) + PSMC2 group (PSMC2, PSMC1, PSMC4, PSMC6, PSMC3, PSMC5, PSMD2, PSMD1, PSMD3, PSMD9, PSMD12, PSMD11, PSMD6, PSMD7, PSMD13, PSMD4, PSMD14, PSMD8, ADRM1).
* SOD1 inhibits the complex of PSMA6 group + PSMC2 group.
* SNCA inhibits the complex of PSMA6 group + PSMC2 group.
* Amyloid beta protein 40/Amyloid beta protein 42 inhibits the complex of PSMA6 group + PSMC2 group.
* HTT inhibits the complex of PSMA6 group + PSMC2 group.
* TARDBP indirectly activates PSMA6 group.
* Amyloid beta protein 40/Amyloid beta protein 42 activates CHRM1/CHRM3/CHRM5 and GRIN1 group (GRIN1, GRIN2A, GRIN2B, GRIN2C, GRIN2D).
* Amyloid beta protein 40/Amyloid beta protein 42 indirectly activates GRM5.
* CHRM1/CHRM3/CHRM5 activates GNAQ.
* GNAQ activates PLCB4 group (PLCB4, PLCB1, PLCB3, PLCB2, PLCG1).
* PLCB4 group activates Diacylglycerol and D-myo-Inositol 1,4,5-trisphosphate.
* Diacylglycerol activates PRKCA/PRKCB/PRKCG.
* PRKCA/PRKCB/PRKCG inhibits TRPC3.
* D-myo-Inositol 1,4,5-trisphosphate activates ITPR1/ITPR2/ITPR3.
* GRM5 activates GNAQ.
* Acetylcholine activates CHRM1/CHRM3/CHRM5.
* SPTBN2 inhibits 104997048 [GRM1]/105004836 [GRM1] by phosphorylation.
* 104997048 [GRM1]/105004836 [GRM1] activates GNAQ.
* UBE2L3/UBE2L6 binds UBA52 group.
* PRNP indirectly activates GRIN1 group.
* PSEN1/PSEN2 activates ITPR1/ITPR2/ITPR3 and RYR1/RYR2/RYR3.
* VAPB inhibits ATF6.
* ATF6 induces expression of DDIT3, HSPA5 and XBP1.
* UBA7 binds UBA52 group.
* L-Glutamate activates GRM5, GRIN1 group and GRIA1 group (GRIA1, GRIA2, GRIA3, GRIA4).
* PDYN activates GRIN1 group.
* HTT has lost its interaction with DLG4.
* DLG4 activates GRIN1 group.
* PRKN activates PLCB4 group.
* HTT activates ITPR1/ITPR2/ITPR3.
* ATXN2L group (ATXN2L, ATXN2, ATXN3, 104994153 [ATXN3]) activates ITPR1/ITPR2/ITPR3.
* Calcium cation activates CALML4 group (CALML4, CALML5, CALML3, CALM2, CALM1, CALML6, CALM3, 104998408 [CALM]).
* CALML4 group activates PPP3CC group (PPP3CC, PPP3CA, PPP3CB, PPP3R2, PPP3R1).
* PPP3CC group activates BAD by dephosphorylation.
* BAD indirectly activates 104988504 [CYC]/104999778 [CYC]/105002922 [CYC].
* 104988504 [CYC]/104999778 [CYC]/105002922 [CYC] activates CASP9.
* CASP9 activates CASP3.
* SOD1 inhibits HSPA5.
* HSPA5 inhibits ATF6, ERN1 and EIF2AK3.
* ERN1 activates XBP1 and TRAF2.
* TRAF2 activates MAP3K5.
* MAP3K5 activates MAP2K7.
* MAP2K7 activates MAPK9/MAPK10/MAPK8 by phosphorylation.
* XBP1 induces expression of DDIT3.
* EIF2AK3 activates EIF2S1.
* EIF2S1 activates ATF4.
* ATF4 induces expression of DDIT3.
* SNCA inhibits HSPA5.
* Amyloid beta protein 40/Amyloid beta protein 42 activates CACNA1C/CACNA1D/CACNA1S, 104990937 [CHRNA7] and FAS.
* FAS activates FADD.
* FADD activates CASP8.
* CASP8 activates BID.
* BID activates BAX and BAK1.
* PRNP inhibits CACNA1C/CACNA1D/CACNA1S.
* HTT inhibits STX1A.
* STX1A inhibits CACNA1C/CACNA1D/CACNA1S.
* PRNP inhibits HSPA5.
* HTT activates MAP3K10.
* MAP3K10 activates MAP2K7 by phosphorylation.
* Rotenone inhibits NDUFV1 group (NDUFV1, NDUFV2, NDUFV3, NDUFA1, NDUFA2, NDUFA3, COXFA4L2, COXFA4, NDUFA5, NDUFA6, NDUFA7, NDUFA8, NDUFA9, NDUFA10, NDUFAB1, NDUFA11, NDUFA12, NDUFA13, NDUFB1, NDUFB2, NDUFB3, NDUFB4, NDUFB5, NDUFB6, NDUFB7, NDUFB8, NDUFB9, NDUFB10, NDUFS1, NDUFS2, NDUFS3, NDUFS4, NDUFS5, NDUFS6, NDUFS7, NDUFS8, NDUFC1, NDUFC2, 104992940 [NDUFV2], 105005064 [NDUFA1], 104998949 [NDUFA4]).
* FASLG activates FAS.
* 1-Methyl-4-phenylpyridinium inhibits NDUFV1 group.
* PINK1 inhibits NDUFV1 group.
* SNCA inhibits NDUFV1 group.
* TARDBP inhibits NDUFV1 group.
* LRRK2 indirectly activates 104988504 [CYC]/104999778 [CYC]/105002922 [CYC].
* HTT has lost its interaction with the complex of HIP1 + IFT57 + CASP8.
* The complex of HIP1 + IFT57 + CASP8 activates CASP3.
* Maneb inhibits 104996455 [UQCRFS1] group (104996455 [UQCRFS1], 104991620 [CYC1], 104997238 [QCR1], 104986557 [QCR2], 104994337 [QCR6], 104983936 [QCR7], 104991872 [QCR8], 104980133 [QCR9], 104991884 [QCR10]).
* SOD1 inhibits VDAC1 and TOMM40L/TOMM40.
* SOD1 indirectly activates Superoxide/Hydrogen peroxide.
* Amyloid beta protein 40/Amyloid beta protein 42 inhibits COX7A2L group (COX7A2L, 104989916 [COX4], 104996547 [COX4], 104990981 [COX5A], 104980817 [COX5B], 104980053 [COX6A], 104986689 [COX6A], 104994988 [COX6B], 104995249 [COX6B], 105004715 [COX6B], 105005500 [COX6C], 104985374 [COX7A], 104995277 [COX7A], 104999701 [COX7A], 104992608 [COX7B], 104995784 [COX7B], 105002319 [COX7B], 104982497 [COX7C], 104994451 [COX7C], 105002443 [COX7C], 105003933 [COX7C], 104987180 [COX8]).
* HTT inhibits SDHA group (SDHA, SDHC, SDHD, 105002322 [SDHB]) and 104996455 [UQCRFS1] group.
* BCL2 inhibits VDAC1.
* HTRA2 inhibits 104988504 [CYC]/104999778 [CYC]/105002922 [CYC].
* TRAP1 inhibits 104988504 [CYC]/104999778 [CYC]/105002922 [CYC].
* APAF1 activates CASP9.
* PINK1 has lost its interaction with PRKN.
* PRKN has lost its interaction with MFN1/MFN2.
* Amyloid beta protein 40/Amyloid beta protein 42 activates PPID.
* Amyloid beta protein 40/Amyloid beta protein 42 inhibits HSD17B10.
* HSD17B10 activates VDAC1 group (VDAC1, SLC25A4, SLC25A31, PPIF, VDAC2, VDAC3, 104983051 [SLC25A4S], 105003788 [SLC25A4S]).
* VDAC1 group indirectly activates 104988504 [CYC]/104999778 [CYC]/105002922 [CYC].
* PPID activates VDAC1 group.
* PARK7 has lost its interaction with BCL2L1/104980990 [BCL2L1].
* BCL2L1/104980990 [BCL2L1] has lost its interaction with BAX.
* BAX indirectly activates 104988504 [CYC]/104999778 [CYC]/105002922 [CYC].
* PRKN has lost its interaction with BAX.
* TNF activates TNFRSF1A/TNFRSF1B.
* TNFRSF1A/TNFRSF1B activates DAXX.
* DAXX activates MAP3K5.
* MAP3K5 activates MAP2K3 and MAP2K6 by phosphorylation.
* MAP2K3 activates MAPK12 group (MAPK12, MAPK11, MAPK14, MAPK13) by phosphorylation.
* MAP2K6 activates MAPK12 group by phosphorylation.
* OPTN has lost its interaction with MAP1LC3C group (MAP1LC3C, MAP1LC3B, MAP1LC3A, 104997113 [MAP1LC]).
* NEFL inhibits KIF5A group (KIF5A, KIF5C, KIF5B, KLC2, KLC1, KLC3, KLC4).
* The complex of TBK1 + TANK activates SMCR8 by phosphorylation.
* The complex of TBK1 + TANK has lost its interaction with SQSTM1.
* SQSTM1 has lost its interaction with MAP1LC3C group.
* RAB1A has lost its interaction with C9orf72.
* C9orf72 has lost its interaction with the complex of ULK1/ULK2 + ATG13 + ATG101.
* The complex of ULK1/ULK2 + ATG13 + ATG101 activates the complex of BECN1/104986246 [BECN] + PIK3R4 by phosphorylation.
* AMBRA1 activates BECN1/104986246 [BECN] by phosphorylation.
* HTT inhibits BECN1/104986246 [BECN].
* ATXN3/104994153 [ATXN3] has lost its interaction with BECN1/104986246 [BECN].
* ALS2 has lost its interaction with RAB5A.
* ALS2 binds RAC1.
* PSEN1 activates GSK3B.
* GSK3B inhibits KIF5A group by phosphorylation.
* NEFM inhibits KIF5A group.
* NEFH inhibits KIF5A group.
* MTOR inhibits ULK1/ULK2.
* ATG101 activates RB1CC1 by phosphorylation.
* The complex of BECN1/104986246 [BECN] + PIK3R4 + NRBF2 + PIK3C3 + ATG14 activates 1-Phosphatidyl-1D-myo-inositol 3-phosphate.
* 1-Phosphatidyl-1D-myo-inositol 3-phosphate activates WIPI2/WIPI1 and ZFYVE1.
* ATG2A/ATG2B binds WIPI2/WIPI1.
* Calcium cation activates PPP3CC group and CAPN1/104997873 [CAPN2].
* CAPN1/104997873 [CAPN2] activates CDK5R1.
* PPP3CC group activates GSK3B.
* GSK3B activates MAPT by phosphorylation.
* MAPT inhibits TUBAL3 group (TUBAL3, TUBA8, TUBA3E, TUBA1B, TUBA1A, 104984835 [TUBA], 104984854 [TUBA], 104994750 [TUBA], 104998531 [TUBA], 105003795 [TUBA], 105003796 [TUBA]) and TUBB4A group (TUBB4A, TUBB1, TUBB3, TUBB6, 104983318 [TUBB], 104983319 [TUBB], 104989926 [TUBB], 104994526 [TUBB]).
* CALML4 group activates CAMK2B group (CAMK2B, CAMK2A, CAMK2G, CAMK2D).
* CAMK2B group activates MAPT by phosphorylation.
* CDK5R1 activates MAPT by phosphorylation.
* PRNP activates GSK3B and CSNK2A1/CSNK2A2/CSNK2B.
* CSNK2A1/CSNK2A2/CSNK2B inhibits KIF5A group by phosphorylation.
* HTT activates MAPK9/MAPK10/MAPK8.
* MAPK9/MAPK10/MAPK8 inhibits KIF5A group by phosphorylation.
* FZD1 group (FZD1, FZD7, FZD2, FZD3, FZD4, FZD8, FZD5, FZD6, FZD10, FZD9) activates DVL2/DVL1/DVL3.
* DVL2/DVL1/DVL3 inhibits GSK3B.
* GSK3B inhibits CTNNB1 by phosphorylation.
* CDK5 activates MAPT by phosphorylation.
* SOD1 inhibits DNAH3 group (DNAH3, DNAH11, DNAH10, DNAH9, DNAH2, DNAH8, DNAH12, DNAH1, DNAH14, DNAH17, DNAH5, DNAH7, DNAH6, DNALI1, DNAI1, DNAI2, DNAL1, DNAL4).
* Amyloid beta protein 40/Amyloid beta protein 42 activates AGER.
* Amyloid beta protein 40/Amyloid beta protein 42 indirectly activates DKK1/DKK4/DKK2.
* DKK1/DKK4/DKK2 inhibits WNT1 group (WNT1, WNT2B, WNT2, WNT3, WNT3A, WNT4, WNT5B, WNT5A, WNT6, WNT7A, WNT8A, WNT8B, WNT9B, WNT9A, WNT10B, WNT10A, WNT11, WNT16).
* WNT1 group activates the complex of LRP5/LRP6 + FZD1 group.
* AGER activates HRAS/KRAS/NRAS and CYBB.
* CYBB activates Superoxide.
* Superoxide activates RELA/NFKB1.
* RELA/NFKB1 induces expression of NOS2, PTGS2, TNF, IL6, IL1A/IL1B and CSF1.
* HRAS/KRAS/NRAS activates BRAF/RAF1/104999018 [ARAF].
* BRAF/RAF1/104999018 [ARAF] activates MAP2K1/MAP2K2 by phosphorylation.
* MAP2K1/MAP2K2 activates MAPK3/104995620 [ERK] by phosphorylation.
* [Protein]-N(epsilon)-(carboxymethyl)lysine/[Protein]-N(epsilon)-(carboxyethyl)lysine/[Protein]-pyrraline activates AGER.

## Genes
* WNT2B (104981617): protein Wnt-2b isoform X1 [K00182]
* WNT2 (104981944): protein Wnt-2 [K00182]
* SDHA (104982907): succinate dehydrogenase [ubiquinone] flavoprotein subunit, mitochondrial [K00234; EC 1.3.5.1]
* 105002322: uncharacterized protein LOC105002322 [K00235; EC 1.3.5.1]
* SDHC (104984077): succinate dehydrogenase cytochrome b560 subunit, mitochondrial [K00236]
* SDHD (104981313): succinate dehydrogenase [ubiquinone] cytochrome b small subunit, mitochondrial isoform X1 [K00237]
* WNT3 (104982954): proto-oncogene Wnt-3 [K00312]
* WNT3A (104993835): protein Wnt-3a [K00312]
* WNT4 (104981089): protein Wnt-4 isoform X1 [K00408]
* 104996455: cytochrome b-c1 complex subunit Rieske, mitochondrial [K00411; EC 7.1.1.8]
* 104991620: ubiquinol-cytochrome c reductase cytochrome c1 subunit [K00413]
* 104997238: ubiquinol-cytochrome c reductase core subunit 1 [K00414]
* 104986557: ubiquinol-cytochrome c reductase core subunit 2 [K00415]
* 104994337: ubiquinol-cytochrome c reductase subunit 6 [K00416]
* 104983936: ubiquinol-cytochrome c reductase subunit 7 [K00417]
* 104991872: ubiquinol-cytochrome c reductase subunit 8 [K00418]
* 104980133: ubiquinol-cytochrome c reductase subunit 9 [K00419]
* 104991884: ubiquinol-cytochrome c reductase subunit 10 [K00420]
* GPX2 (104993475): LOW QUALITY PROTEIN: glutathione peroxidase 2 [K00432; EC 1.11.1.9]
* GPX7 (104993800): glutathione peroxidase 7 [K00432; EC 1.11.1.9]
* GPX3 (104996331): LOW QUALITY PROTEIN: glutathione peroxidase 3 [K00432; EC 1.11.1.9]
* GPX1 (104997210): glutathione peroxidase 1 [K00432; EC 1.11.1.9]
* GPX8 (105001042): probable glutathione peroxidase 8 [K00432; EC 1.11.1.9]
* GPX5 (105001151): epididymal secretory glutathione peroxidase [K00432; EC 1.11.1.9]
* GPX6 (105001152): LOW QUALITY PROTEIN: glutathione peroxidase 6 [K00432; EC 1.11.1.9]
* WNT5B (104992247): protein Wnt-5b [K00444]
* WNT5A (104997262): protein Wnt-5a [K00444]
* WNT6 (105003779): protein Wnt-6 [K00445]
* WNT7A (105004797): protein Wnt-7a [K00572]
* WNT8A (104991829): protein Wnt-8a [K00714]
* WNT8B (105002712): protein Wnt-8b [K00714]
* PIK3C3 (104993281): phosphatidylinositol 3-kinase catalytic subunit type 3 isoform X1 [K00914; EC 2.7.1.137]
* WNT9B (104983013): protein Wnt-9b [K01064]
* WNT9A (104993886): protein Wnt-9a [K01064]
* PLCG1 (104980493): LOW QUALITY PROTEIN: 1-phosphatidylinositol 4,5-bisphosphate phosphodiesterase gamma-1 [K01116; EC 3.1.4.11]
* WNT10B (105001684): protein Wnt-10b [K01357]
* WNT10A (105003780): protein Wnt-10a [K01357]
* CAPN1 (104987221): calpain-1 catalytic subunit [K01367; EC 3.4.22.52]
* WNT11 (104994092): protein Wnt-11 [K01384]
* WNT16 (104987233): protein Wnt-16 [K01558]
* APAF1 (104982240): apoptotic protease-activating factor 1 isoform X1 [K02084]
* APC2 (104991942): adenomatosis polyposis coli protein [K02085]
* APC (104994705): adenomatosis polyposis coli protein [K02085]
* CDK5 (105001107): cyclin-dependent-like kinase 5 [K02090; EC 2.7.11.22]
* CTNNB1 (104985336): catenin beta-1 [K02105]
* ATP5PB (104981633): ATP synthase F(0) complex subunit B1, mitochondrial [K02127]
* 104982380: F-type H+-transporting ATPase subunit c [K02128]
* 104983594: F-type H+-transporting ATPase subunit c [K02128]
* ATP5MC1 (104990591): ATP synthase F(0) complex subunit C1, mitochondrial [K02128]
* ATP5MC2 (105001728): ATP synthase F(0) complex subunit C2, mitochondrial [K02128]
* ATP5MC3 (105002940): ATP synthase F(0) complex subunit C3, mitochondrial [K02128]
* ATP5PF (104987493): ATP synthase-coupling factor 6, mitochondrial [K02131]
* ATP5F1A (104990096): ATP synthase subunit alpha, mitochondrial [K02132]
* ATP5F1B (104988090): ATP synthase subunit beta, mitochondrial [K02133; EC 7.1.2.2]
* ATP5F1D (104991898): ATP synthase subunit delta, mitochondrial [K02134]
* ATP5F1E (104988011): ATP synthase subunit epsilon, mitochondrial [K02135]
* 105001340: F-type H+-transporting ATPase subunit epsilon [K02135]
* ATP5F1C (104998122): ATP synthase subunit gamma, mitochondrial isoform X1 [K02136]
* ATP5PO (105004610): ATP synthase subunit O, mitochondrial [K02137]
* ATP5PD (105000333): ATP synthase subunit d, mitochondrial [K02138]
* AXIN1 (104989351): axin 1 [K02157]
* BAD (104987190): LOW QUALITY PROTEIN: bcl2-associated agonist of cell death [K02158]
* BAX (104995631): apoptosis regulator BAX [K02159]
* BCL2 (104999231): apoptosis regulator Bcl-2 isoform X1 [K02161]
* DKK1 (104982775): dickkopf 1/2/4 [K02165]
* DKK4 (104993264): dickkopf 1/2/4 [K02165]
* DKK2 (104994611): dickkopf 1/2/4 [K02165]
* CALML4 (104984663): calmodulin-like protein 4 isoform X1 [K02183]
* CALML5 (104985977): calmodulin-like protein 5 [K02183]
* CALML3 (104986156): calmodulin-like protein 3 [K02183]
* CALM2 (104987616): calmodulin [K02183]
* CALM1 (104992321): calmodulin [K02183]
* CALML6 (104996088): LOW QUALITY PROTEIN: calmodulin-like protein 6 [K02183]
* CALM3 (104997723): calmodulin [K02183]
* 104998408: calmodulin-alpha-like [K02183]
* CASP3 (104985538): caspase-3 [K02187; EC 3.4.22.56]
* FZD2 (104982980): frizzled-2 [K02235]
* 104989916: cytochrome c oxidase subunit 4 [K02263]
* 104996547: cytochrome c oxidase subunit 4 [K02263]
* 104990981: cytochrome c oxidase subunit 5a [K02264]
* 104980817: cytochrome c oxidase subunit 5b [K02265]
* 104980053: cytochrome c oxidase subunit 6a [K02266]
* 104986689: cytochrome c oxidase subunit 6a [K02266]
* 104994988: cytochrome c oxidase subunit 6b [K02267]
* 104995249: cytochrome c oxidase subunit 6b [K02267]
* 105004715: cytochrome c oxidase subunit 6b [K02267]
* 105005500: cytochrome c oxidase subunit 6c [K02268]
* 104985374: cytochrome c oxidase subunit 7a [K02270]
* COX7A2L (104990309): cytochrome c oxidase subunit 7a [K02270]
* 104995277: cytochrome c oxidase subunit 7a [K02270]
* 104999701: cytochrome c oxidase subunit 7a [K02270]
* 104992608: cytochrome c oxidase subunit 7b [K02271]
* 104995784: cytochrome c oxidase subunit 7b [K02271]
* 105002319: cytochrome c oxidase subunit 7b [K02271]
* 104982497: cytochrome c oxidase subunit 7c [K02272]
* 104994451: cytochrome c oxidase subunit 7c [K02272]
* 105002443: cytochrome c oxidase subunit 7c [K02272]
* 105003933: cytochrome c oxidase subunit 7c [K02272]
* 104987180: cytochrome c oxidase subunit 8 [K02273]
* DAXX (104994997): death domain-associated protein 6 [K02308]
* FZD3 (104988831): frizzled-3 [K02329]
* DVL2 (104994043): segment polarity protein dishevelled [K02353]
* DVL1 (104996096): segment polarity protein dishevelled [K02353]
* DVL3 (105000041): segment polarity protein dishevelled [K02353]
* FZD4 (104998182): LOW QUALITY PROTEIN: frizzled-4 [K02354]
* FADD (104986928): LOW QUALITY PROTEIN: FAS-associated death domain protein [K02373]
* FZD8 (105003099): frizzled-8 [K02375]
* FZD5 (105003847): frizzled-5 [K02375]
* FZD6 (105005477): frizzled-6 isoform X1 [K02376]
* FZD1 (104988483): LOW QUALITY PROTEIN: frizzled-1 [K02432]
* FZD7 (105003836): frizzled-7 [K02432]
* NFKB1 (104994637): nuclear factor NF-kappa-B p105 subunit isoform X1 [K02580]
* PRKCA (105000525): protein kinase C alpha type [K02677; EC 2.7.11.13]
* PSMA1 (104981450): proteasome subunit alpha type-1 [K02725; EC 3.4.25.1]
* PSMA2 (104980390): proteasome subunit alpha type-2 [K02726; EC 3.4.25.1]
* PSMA3 (104994194): proteasome subunit alpha type-3 [K02727; EC 3.4.25.1]
* PSMA4 (104990948): proteasome subunit alpha type-4 [K02728; EC 3.4.25.1]
* 104991349: proteasome subunit alpha type-4-like [K02728; EC 3.4.25.1]
* 105003719: proteasome subunit alpha type-4-like [K02728; EC 3.4.25.1]
* PSMA5 (104981678): proteasome subunit alpha type-5 [K02729; EC 3.4.25.1]
* PSMA6 (104985236): proteasome subunit alpha type-6 [K02730; EC 3.4.25.1]
* PSMA8 (104980304): proteasome subunit alpha type-7-like [K02731; EC 3.4.25.1]
* PSMA7 (104990032): proteasome subunit alpha type-7 [K02731; EC 3.4.25.1]
* PSMB1 (104994848): proteasome subunit beta type-1 [K02732; EC 3.4.25.1]
* PSMB2 (104989501): proteasome subunit beta type-2 [K02734; EC 3.4.25.1]
* PSMB3 (104990557): proteasome subunit beta type-3 [K02735; EC 3.4.25.1]
* PSMB4 (105001305): proteasome subunit beta type-4 [K02736; EC 3.4.25.1]
* PSMB5 (104981995): proteasome subunit beta type-5 [K02737; EC 3.4.25.1]
* PSMB6 (104993959): proteasome subunit beta type-6 [K02738; EC 3.4.25.1]
* PSMB7 (104991532): proteasome subunit beta type-7 [K02739; EC 3.4.25.1]
* HRAS (105003692): GTPase HRas [K02833]
* FZD10 (104989558): LOW QUALITY PROTEIN: frizzled-10 [K02842]
* FZD9 (104998955): frizzled-9 [K02842]
* UBA52 (104993867): ubiquitin-60S ribosomal protein L40 [K02927]
* 105003706: ubiquitin-like [K02927]
* RPS27A (104989863): ubiquitin-40S ribosomal protein S27a [K02977]
* PSMD2 (105000026): 26S proteasome non-ATPase regulatory subunit 2 [K03028]
* PSMD4 (105001311): 26S proteasome non-ATPase regulatory subunit 4 [K03029]
* PSMD14 (105002391): 26S proteasome non-ATPase regulatory subunit 14 isoform X1 [K03030]
* PSMD8 (104995311): LOW QUALITY PROTEIN: 26S proteasome non-ATPase regulatory subunit 8 [K03031]
* PSMD1 (104986501): 26S proteasome non-ATPase regulatory subunit 1 [K03032]
* PSMD3 (104990520): 26S proteasome non-ATPase regulatory subunit 3 [K03033]
* PSMD12 (105000475): 26S proteasome non-ATPase regulatory subunit 12 [K03035]
* PSMD11 (105003989): 26S proteasome non-ATPase regulatory subunit 11 [K03036]
* PSMD6 (104997061): 26S proteasome non-ATPase regulatory subunit 6 [K03037]
* PSMD7 (104996646): 26S proteasome non-ATPase regulatory subunit 7 [K03038]
* PSMD13 (104983501): 26S proteasome non-ATPase regulatory subunit 13 [K03039]
* PSMC2 (104994485): 26S protease regulatory subunit 7 [K03061]
* PSMC1 (104992320): 26S protease regulatory subunit 4 [K03062]
* PSMC4 (104995353): 26S protease regulatory subunit 6B [K03063]
* PSMC6 (104984704): 26S protease regulatory subunit 10B [K03064]
* PSMC3 (104990355): 26S protease regulatory subunit 6A [K03065]
* PSMC5 (105000499): 26S protease regulatory subunit 8 [K03066]
* LRP5 (104987060): low density lipoprotein receptor-related protein 5/6 [K03068]
* LRP6 (105002167): low density lipoprotein receptor-related protein 5/6 [K03068]
* GSK3B (104992483): glycogen synthase kinase-3 beta isoform X1 [K03083; EC 2.7.11.26]
* CSNK2A1 (104989932): casein kinase II subunit alpha isoform X1 [K03097; EC 2.7.11.1]
* CSNK2A2 (105004286): casein kinase II subunit alpha' [K03097; EC 2.7.11.1]
* CSNK2B (104983783): casein kinase II subunit beta [K03115]
* TNF (104983770): tumor necrosis factor isoform X1 [K03156]
* TNFRSF1A (104992338): tumor necrosis factor receptor superfamily member 1A [K03158]
* TRAF2 (104982944): TNF receptor-associated factor 2 [K03173; EC 2.3.2.27]
* WNT1 (105001685): proto-oncogene Wnt-1 [K03209]
* EIF2S1 (104993460): eukaryotic translation initiation factor 2 subunit 1 [K03237]
* CAT (104982462): catalase [K03781; EC 1.11.1.6]
* 104997873: calpain-2 catalytic subunit [K03853; EC 3.4.22.53]
* NDUFS1 (105003689): NADH-ubiquinone oxidoreductase 75 kDa subunit, mitochondrial [K03934; EC 7.1.1.2]
* NDUFS2 (104984069): NADH dehydrogenase [ubiquinone] iron-sulfur protein 2, mitochondrial [K03935; EC 7.1.1.2]
* NDUFS3 (104990360): NADH dehydrogenase [ubiquinone] iron-sulfur protein 3, mitochondrial [K03936; EC 7.1.1.2]
* NDUFS4 (105001053): NADH dehydrogenase [ubiquinone] iron-sulfur protein 4, mitochondrial [K03937]
* NDUFS5 (105004940): NADH dehydrogenase [ubiquinone] iron-sulfur protein 5 [K03938]
* NDUFS6 (105000994): NADH dehydrogenase [ubiquinone] iron-sulfur protein 6, mitochondrial [K03939]
* NDUFS7 (104991945): NADH dehydrogenase [ubiquinone] iron-sulfur protein 7, mitochondrial [K03940; EC 7.1.1.2]
* NDUFS8 (104986948): NADH dehydrogenase [ubiquinone] iron-sulfur protein 8, mitochondrial [K03941; EC 7.1.1.2]
* NDUFV1 (104986953): NADH dehydrogenase [ubiquinone] flavoprotein 1, mitochondrial [K03942; EC 7.1.1.2]
* 104992940: NADH dehydrogenase [ubiquinone] flavoprotein 2, mitochondrial [K03943; EC 7.1.1.2]
* NDUFV2 (105002486): NADH dehydrogenase [ubiquinone] flavoprotein 2, mitochondrial [K03943; EC 7.1.1.2]
* NDUFV3 (104984944): NADH dehydrogenase [ubiquinone] flavoprotein 3, mitochondrial isoform X1 [K03944]
* NDUFA1 (104994319): NADH dehydrogenase [ubiquinone] 1 alpha subcomplex subunit 1 [K03945]
* 105005064: NADH dehydrogenase (ubiquinone) 1 alpha subcomplex subunit 1 [K03945]

The pathway described above: Pathways of neurodegeneration - multiple diseases - Bison bison bison (American bison)
KEGG pathway bbis05022
Class: Human Diseases > Neurodegenerative disease
